Organism: Homo sapiens
Category: Metabolic

## Description
3-hydroxynona-5,7-dienoylcarnitine is an acylcarnitine. The general role of acylcarnitines is to transport acyl-groups, organic acids and fatty acids, from the cytoplasm into the mitochondria so that they can be broken down to produce energy. As part of this process, 3-hydroxynona-5,7-dienoic acid is first transported into the cell via the long-chain fatty acid transport protein 1 (FATP1). Once inside the cell it undergoes a reaction to form an acyl-CoA derivative called 3-hydroxynona-5,7-dienoyl-CoA. This reaction is facilitated by the long-chain fatty-acid CoA ligase 1 protein, which adds a CoA moiety to appropriate acyl groups. Many acyl-CoA groups will then further react with other zwitterionic compounds such as carnitine (to form acylcarnitines) and amino acids (to form acyl amides). The carnitine needed to form acylcarnitines inside the cell is transported into the cell by the organic cation/carnitine transporter 2. In forming an acylcarnitine derivative, 3-hydroxynona-5,7-dienoyl-CoA reacts with L-carnitine to form 3-hydroxynona-5,7-dienoylcarnitine. This reaction is catalyzed by carnitine O-palmitoyltransferase. This enzyme resides in the mitochondrial outer membrane. While this reaction takes place, the 3-hydroxynona-5,7-dienoylcarnitine is moved into the mitochondrial intermembrane space. Following the reaction, the newly synthesized acylcarnitine is transported into the mitochondrial matrix by a mitochondrial carnitine/acylcarnitine carrier protein found in the mitochondrial inner membrane. Once in the matrix, 3-hydroxynona-5,7-dienoylcarnitine can react with the carnitine O-palmitoyltransferase 2 enzyme found in the mitochondrial inner membrane to once again form 3-hydroxynona-5,7-dienoyl-CoA and L-carnitine. 3-hydroxynona-5,7-dienoyl-CoA then enters into the mitochondrial beta-oxidation pathway to form aceytl-CoA. Acetyl-CoA can go on to enter the TCA cycle, or it can react with L-carnitine to form L-acetylcarnitine in a reaction catalyzed by Carnitine O-acetyltransferase. This reaction can occur in both directions, and L-acetylcarnitine and CoA can react to form acetyl-CoA and L-carnitine in certain circumstances. Finally, acetyl-CoA in the cytosol can be catalyzed by acetyl-CoA carboxylase 1 to form malonyl-CoA, which inhibits the action of carnitine O-palmitoyltransferase 1, thereby preventing 3-hydroxynona-5,7-dienoylcarnitine from forming and thereby preventing it from being transported into the mitochondria.

## Reactions among these elements
1. Malonyl-CoA => Acetyl-CoA + Carbon dioxide; catalyst: Malonyl-CoA decarboxylase, mitochondrial (MLYCD)
2. Acetyl-CoA + L-Carnitine <=> L-Acetylcarnitine + Coenzyme A; catalyst: Carnitine O-acetyltransferase (CRAT)
3. L-Acetylcarnitine + L-Carnitine => Acetyl-CoA + Coenzyme A; catalyst: Carnitine O-acetyltransferase (CRAT)
4. Acetyl-CoA => Malonyl-CoA; catalyst: Acetyl-CoA carboxylase 1 (ACACA)

## Proteins
Carnitine O-palmitoyltransferase 1, liver isoform (CPT1A, P50416); Long-chain fatty acid transport protein 1 (SLC27A1, Q6PCB7); Mitochondrial carnitine/acylcarnitine carrier protein (SLC25A20, O43772); Long-chain-fatty-acid--CoA ligase 1 (ACSL1, P33121); Acetyl-CoA carboxylase 1 (ACACA, Q13085); Malonyl-CoA decarboxylase, mitochondrial (MLYCD, O95822); Carnitine O-palmitoyltransferase 2, mitochondrial (CPT2, P23786); Carnitine O-acetyltransferase (CRAT, P43155); Transporter

## Genes in the diagram
SLC22A5

## Compounds and other labels in the diagram
Acetyl-CoA; Adenosine monophosphate; Adenosine triphosphate; Biotin; Carbon dioxide; Coenzyme A; Fatty Acids; L-Acetylcarnitine; L-Carnitine; Magnesium; Malonyl-CoA; Manganese; Pyrophosphate

## References
PMID 1607358, PMID 8584017, PMID 14702039, PMID 12189492, PMID 7892212

Pathway: Acylcarnitine 3-hydroxynona-5,7-dienoylcarnitine (SMP0123440, PW124896)